Organism: Populus trichocarpa
Source: MapMan bin assignment (PLAZA 5.0)

Genes assigned to this bin (4):
LOC112327014, LOC7462782, LOC7475407, LOC7487011

MapMan bin: Protein biosynthesis > translation initiation > Pre-Initiation Complex (PIC) module > eIF2 Met-tRNA binding factor activity > eIF2-GDP recycling complex (eIF2B) > component eIF2B-beta
Identifier: 17.4.1.2.3.2
Parent bin: Protein biosynthesis > translation initiation > Pre-Initiation Complex (PIC) module > eIF2 Met-tRNA binding factor activity > eIF2-GDP recycling complex (eIF2B)
